Organism: Rosistilla ulvae. Proteins placed by automatic annotation (unreviewed entries).

Sub-pathway: FAD from FMN
Step 1 of 1: FAD synthase (EC 2.7.7.2); riboflavin kinase (EC 2.7.1.26). Genes: ribF (EC9_08760, A0A517LVQ6)
  FMN + ATP + H(+) = FAD + diphosphate [RHEA:17237]
  riboflavin + ATP = FMN + ADP + H(+) [RHEA:14357]

Pathway: FAD biosynthesis (cofactor biosynthesis) in Rosistilla ulvae.
